Organism: Mus musculus (translated from human by orthology)
Modification: phosphorylation
Evidence: text mining, prediction, high-throughput screens or automatic expansion of pathway diagrams; not curated as such by hand; the effect may be indirect

Proteins and sites reported downstream:
1. [this protein]: Ser158 [REACH; PMID 32518374]
2. Chek1: Ser345 [REACH; PMID 27050524]
3. Stat3: Tyr704 [REACH; PMID 27449264]; Tyr705 [REACH; PMID 27449264]

Upstream protein: Baz1b
Protein name: Tyrosine-protein kinase BAZ1B